Transport, extracellular in synthetic bacterium JCVI-Syn3A
Subsystem of sm00_JCVI-syn3A (BeeAnka/EFMlrs), a genome-scale metabolic model of synthetic bacterium JCVI-Syn3A. It holds 20 reactions and 6 genes.
The model file names no subsystems; reactions are grouped by the subsystem or pathway that their identifiers have in BiGG, VMH, KEGG or MetaCyc, so a group may be only a fragment of its pathway.

1. L lactate reversible transport via proton symport (L_LACt2r)
   H+ [cytosol] + L-Lactate [cytosol] -> H+ [extracellular space] + L-Lactate [extracellular space]

2. PYRt2r
   H+ [cytosol] + Pyruvate [cytosol] -> H+ [extracellular space] + Pyruvate [extracellular space]

3. Glycerol transport via channel (GLYCt)
   Glycerol [extracellular space] -> Glycerol [cytosol]

4. Acetaldehyde reversible transport (ACALDt)
   Acetaldehyde [cytosol] -> Acetaldehyde [extracellular space]

5. Formate transport via diffusion (FORt)
   Formate [cytosol] -> Formate [extracellular space]

6. NACabc
   ATP [cytosol] + H2O [cytosol] + Nicotinate [extracellular space] -> ADP [cytosol] + H+ [cytosol] + Nicotinate [cytosol] + Phosphate [cytosol]
   Genes: MMSYN1_0641 and MMSYN1_0642 and MMSYN1_0643 and MMSYN1_0314

7. Sodium transport (uniport) (NAt)
   Sodium [extracellular space] -> Sodium [cytosol]

8. NAt3
   H+ [extracellular space] + Sodium [cytosol] -> H+ [cytosol] + Sodium [extracellular space]

9. Proton diffusion (Ht)
   H+ [extracellular space] -> H+ [cytosol]

10. L arganine reversible transport via proton symport (ARGt2r)
   L-Arginine [extracellular space] + H+ [extracellular space] -> L-Arginine [cytosol] + H+ [cytosol]
   Genes: MMSYN1_0876 or MMSYN1_0878

11. L cysteine reversible transport via proton symport (CYSt2r)
   L-Cysteine [extracellular space] + H+ [extracellular space] -> L-Cysteine [cytosol] + H+ [cytosol]
   Genes: MMSYN1_0876 or MMSYN1_0878

12. Glycine reversible transport via proton symport (GLYt2r)
   Glycine [extracellular space] + H+ [extracellular space] -> Glycine [cytosol] + H+ [cytosol]
   Genes: MMSYN1_0876 or MMSYN1_0878

13. L alanine reversible transport via proton symport (ALAt2r)
   L-Alanine [extracellular space] + H+ [extracellular space] -> L-Alanine [cytosol] + H+ [cytosol]
   Genes: MMSYN1_0876 or MMSYN1_0878

14. L glutamine reversible transport via proton symport (GLNt2r)
   L-Glutamine [extracellular space] + H+ [extracellular space] -> L-Glutamine [cytosol] + H+ [cytosol]
   Genes: MMSYN1_0876 or MMSYN1_0878

15. L lysine reversible transport via proton symport (LYSt2r)
   H+ [extracellular space] + L-Lysine [extracellular space] -> H+ [cytosol] + L-Lysine [cytosol]
   Genes: MMSYN1_0876 or MMSYN1_0878

16. L proline reversible transport via proton symport (PROt2r)
   H+ [extracellular space] + L-Proline [extracellular space] -> H+ [cytosol] + L-Proline [cytosol]
   Genes: MMSYN1_0876 or MMSYN1_0878

17. L methionine reversible transport via proton symport (METt2r)
   H+ [extracellular space] + L-Methionine [extracellular space] -> H+ [cytosol] + L-Methionine [cytosol]
   Genes: MMSYN1_0876 or MMSYN1_0878

18. O2 transport  diffusion (O2t)
   O2 [extracellular space] -> O2 [cytosol]

19. CO2 transporter via diffusion (CO2t)
   CO2 [cytosol] -> CO2 [extracellular space]

20. H2O transport via diffusion (H2Ot)
   H2O [cytosol] -> H2O [extracellular space]